L-lysine degradation via saccharopine pathway in Pseudomonas azotoformans

Class: Amino-acid degradation. Proteins placed by automatic annotation (unreviewed entries).

Sub-pathway: glutaryl-CoA from L-lysine
Step 6 of 6: dihydrolipoyllysine-residue succinyltransferase (EC 2.3.1.61). Genes: BLL37_28810 (A0A1V2J539)
  N(6)-[(R)-dihydrolipoyl]-L-lysyl-[protein] + succinyl-CoA = N(6)-[(R)-S(8)-succinyldihydrolipoyl]-L-lysyl-[protein] + CoA [RHEA:15213]
